One subsystem of Gut microbiome atlas model msp_0122, a genome-scale metabolic model of unclassified Bacteroides (metagenomic species pangenome msp_0122): 5 reactions.
The model file names no subsystems; reactions are grouped by the subsystem or pathway that their identifiers have in BiGG, VMH, KEGG or MetaCyc, so a group may be only a fragment of its pathway.

1. L-Tryotophan indole-lyase (deaminating), EC 4.1.99.1
   H2O + L-Tryptophan => NH3 + Pyruvate + indol  (cytosol)

2. N-Formylanthranilate amidohydrolase, EC 3.5.1.9
   H2O + Formylanthranilate <=> Formate + H+ + Anthranilate  (cytosol)

3. N-Formyl-L-kynurenine amidohydrolase, EC 3.5.1.9
   H2O + N-Formylkynurenine <=> Formate + H+ + L-Kynurenine  (cytosol)

4. Aryl-formylamine amidohydrolase, EC 3.5.1.9
   H2O + 5-Hydroxy-N-formylkynurenine <=> Formate + H+ + 5-Hydroxykynurenine  (cytosol)

5. Hydorogen-peroxide:hydrogen-peroxide oxidoreductase, EC 1.11.1.6
   4 O2 + 2 3-Hydroxyanthranilate => 2 H2O2 + 2 O2- + Cinnavalininate  (cytosol)

Subsystem: Tryptophan metabolism